# THBS1
Organism: Bos taurus
Protein name: Thrombospondin-1

Ligands in cell-cell communication lists:
CD47 (Leukocyte surface antigen CD47): listed by ConnectomeDB2025; inferred from the human pair; PMID 32948210